EMBL GEMs Sphingopyxis witflariensis DSM 14551: Amino Acid Metabolism
Organism: Sphingopyxis witflariensis DSM 14551
4 reactions and 5 genes.
The model file names no subsystems; reactions are grouped by the subsystem or pathway that their identifiers have in BiGG, VMH, KEGG or MetaCyc, so a group may be only a fragment of its pathway.

- L-Alanine + H2O + NAD+ => H+ + NADH + Ammonium + Pyruvate in the cytosol. L-alanine dehydrogenase (EC 1.4.1.1), encoded by WP_088472835.1.
- L-Aspartate 4-semialdehyde + H+ + NADPH + Putrescine => H2O + NADP+ + Carboxyspermidine in the cytosol. Carboxyspermidine dehydrogenase (EC 1.5.1.43), encoded by WP_088471253.1.
- H+ + Carboxyspermidine => CO2 + Spermidine in the cytosol. Carboxynorspermidine decarboxylase (EC 4.1.1.96), encoded by WP_088471257.1.
- N2-Acetyl-L-ornithine + L-Glutamate <=> N-Acetyl-L-glutamate + Ornithine in the cytosol. Ornithine transacetylase (EC 2.3.1.35), encoded by WP_088472463.1 or WP_088472921.1.